Target: HYAL4
Organism: Homo sapiens
Evidence: text mining, prediction, high-throughput screens or automatic expansion of pathway diagrams; not curated as such by hand
Identifier: Q2M3T9
Protein name: Hyaluronidase-4

Text-mined or predicted regulation:
FOXA1 (Hepatocyte nuclear factor 3-alpha) regulates transcription of HYAL4 [PAZAR, DoRothEA confidence D; PMID 21572391]
Transcription factors without a cited paper, each regulates transcription of HYAL4: CTCF, GATA3, TFAP2C [PAZAR, DoRothEA confidence D]

Intercellular roles and location: cell surface enzyme, ecm regulator, intracellular, transmembrane, transmembrane predicted